Organism: Mus musculus (translated from human by orthology)
Modification: acetylation

Substrates and sites (the sources may list a subunit or partner of the modifying enzyme):
1. H4c1; H4c2; H4c3; H4c4; H4c6; H4c8; H4c9; H4c11; H4c12; Hist1h4m; H4c14; H4c16: Lys21 [SIGNOR; PMID 12776177]
2. Notch1: Lys2029 [SIGNOR; PMID 17636029]; Lys2050 [SIGNOR; PMID 17636029]
3. Srsf2: Lys52 [SIGNOR; PMID 21157427]

Enzyme: Kat5
Protein name: Histone acetyltransferase KAT5